Pathway: Arginine and proline metabolism - Primulina tabacum
KEGG pathway ptab00330
Organism: Primulina tabacum (Eukaryotes > Plants > Eudicots > African violet family)
The steps and any description are KEGG's general ones. This genome's genes are matched to them by orthology.
Only part of this genome's gene assignments is listed here.
Class: Metabolism > Amino acid metabolism

## Reactions
  L-Arginine => Agmatine. L-Arginine <=> Agmatine + CO2 (R00566, EC 4.1.1.19). Catalysed by arginine decarboxylase: 142505295.
  N4-Acetylaminobutanal => 4-Acetamidobutanoate. N4-Acetylaminobutanal + NAD+ + H2O <=> 4-Acetamidobutanoate + NADH + H+ (R05050, EC 1.2.1.3). Catalysed by aldehyde dehydrogenase (NAD+): 142521909; aldehyde dehydrogenase family 7 member A1: 142531020.
  L-Arginine => L-Ornithine. L-Arginine + H2O <=> L-Ornithine + Urea (R00551, EC 3.5.3.1). Catalysed by arginase: 142529545.
  Agmatine => N-Carbamoylputrescine. Agmatine + H2O <=> N-Carbamoylputrescine + Ammonia (R01416, EC 3.5.3.12). Catalysed by agmatine deiminase: 142539217.
  N-Carbamoylputrescine => Putrescine. N-Carbamoylputrescine + H2O <=> Putrescine + CO2 + Ammonia (R01152, EC 3.5.1.53). Catalysed by N-carbamoylputrescine amidase: 142555163.
  4-Aminobutyraldehyde => 4-Aminobutanoate. 4-Aminobutyraldehyde + NADP+ + H2O <=> 4-Aminobutanoate + NADPH + H+ (R01986, EC 1.2.1.3). Catalysed by aldehyde dehydrogenase (NAD+): 142521909; aldehyde dehydrogenase family 7 member A1: 142531020.
  4-Aminobutyraldehyde => 4-Aminobutanoate. 4-Aminobutyraldehyde + NAD+ + H2O <=> 4-Aminobutanoate + NADH + H+ (R02549, EC 1.2.1.3). Catalysed by aldehyde dehydrogenase (NAD+): 142521909; aldehyde dehydrogenase family 7 member A1: 142531020.
  L-erythro-4-Hydroxyglutamate => (4R)-4-Hydroxy-2-oxoglutarate. L-erythro-4-Hydroxyglutamate + 2-Oxoglutarate <=> (4R)-4-Hydroxy-2-oxoglutarate + L-Glutamate (R05052, EC 2.6.1.1). Catalysed by aspartate aminotransferase, chloroplastic: 142545117; aspartate aminotransferase, cytoplasmic: 142518234, 142526833, 142526881; aspartate aminotransferase, mitochondrial: 142536085.
  Peptide => L-Proline. Peptide + H2O <=> L-Proline + Peptide (R00135, EC 3.4.11.5). Catalysed by proline iminopeptidase: 142547020.
